L-proline biosynthesis in Lactobacillus pasteurii DSM 23907 = CRBIP 24.76

Class: Amino-acid biosynthesis. Proteins placed by automatic annotation (unreviewed entries).

Sub-pathway: L-proline from L-glutamate 5-semialdehyde
Step 1 of 1: pyrroline-5-carboxylate reductase (EC 1.5.1.2). Genes: proC (BN53_05275, I7KLP2)
  L-proline + NADP(+) = (S)-1-pyrroline-5-carboxylate + NADPH + 2 H(+) [RHEA:14109]
  L-proline + NAD(+) = (S)-1-pyrroline-5-carboxylate + NADH + 2 H(+) [RHEA:14105]
